Protein modification > phosphorylation > TKL protein kinase superfamily > MLK protein kinase families
Phyllostachys edulis, MapMan bin assignment (PLAZA 5.0)

Identifier: 18.4.1.31
Parent bin: Protein modification > phosphorylation > TKL protein kinase superfamily
Child terms with annotated genes: Protein modification > phosphorylation > TKL protein kinase superfamily > MLK protein kinase families > protein kinase (MLK-I) (3); Protein modification > phosphorylation > TKL protein kinase superfamily > MLK protein kinase families > protein kinase (MLK-II) (3); Protein modification > phosphorylation > TKL protein kinase superfamily > MLK protein kinase families > protein kinase (MLK-PP2C) (1)

Protein modification > phosphorylation > TKL protein kinase superfamily > MLK protein kinase families > protein kinase (MLK-I) (3):
PH02Gene33675, PH02Gene41487, PH02Gene20939

Protein modification > phosphorylation > TKL protein kinase superfamily > MLK protein kinase families > protein kinase (MLK-II) (3):
- PH02Gene08472
- PH02Gene11206
- PH02Gene45763

Protein modification > phosphorylation > TKL protein kinase superfamily > MLK protein kinase families > protein kinase (MLK-PP2C) (1):
PH02Gene23179
